A KEGG organism pathway
Organism: Catenibacterium mitsuokai (Prokaryotes > Bacteria > other Bacillota > Catenibacterium)
Projected from a reference pathway through KEGG orthologs, so not all of it need apply to this organism.

[Reaction sequence 1]
Step 1: Phosphatidate => CDP-diacylglycerol. CTP + Phosphatidate <=> Diphosphate + CDP-diacylglycerol (R01799, EC 2.7.7.41). Catalysed by phosphatidate cytidylyltransferase: NQ499_07520.
Step 2: CDP-diacylglycerol => Phosphatidylserine. CDP-diacylglycerol + L-Serine <=> CMP + Phosphatidylserine (R01800, EC 2.7.8.8). Catalysed by CDP-diacylglycerol---serine O-phosphatidyltransferase: NQ499_00760.
Step 3: Phosphatidylserine => Phosphatidylethanolamine. Phosphatidylserine <=> Phosphatidylethanolamine + CO2 (R02055, EC 4.1.1.65). Catalysed by phosphatidylserine decarboxylase: NQ499_00765.

[Further reactions]
- sn-Glycerol 3-phosphate => CDP-glycerol. CTP + sn-Glycerol 3-phosphate <=> Diphosphate + CDP-glycerol (R00856, EC 2.7.7.39). Catalysed by glycerol-3-phosphate cytidylyltransferase: tagD (NQ499_13265).
- sn-Glycerol 3-phosphate => 1-Acyl-sn-glycerol 3-phosphate. Acyl phosphate + sn-Glycerol 3-phosphate <=> 1-Acyl-sn-glycerol 3-phosphate + Orthophosphate (R12241, EC 2.3.1.275). Catalysed by acyl phosphate:glycerol-3-phosphate acyltransferase: plsY (NQ499_07195).
- CDP-diacylglycerol => Phosphatidylglycerophosphate. CDP-diacylglycerol + sn-Glycerol 3-phosphate <=> CMP + Phosphatidylglycerophosphate (R01801, EC 2.7.8.5). Catalysed by CDP-diacylglycerol---glycerol-3-phosphate 3-phosphatidyltransferase: pgsA (NQ499_09275).
- Phosphatidylglycerol => Cardiolipin. 2 Phosphatidylglycerol <=> Cardiolipin + Glycerol (R07390, EC 2.7.8.-). Catalysed by cardiolipin synthase A/B: cls (NQ499_01815), cls (NQ499_12655).

This pathway is Glycerophospholipid metabolism - Catenibacterium mitsuokai.
KEGG pathway cmit00564
Class: Metabolism > Lipid metabolism

[Modules complete in this genome]
- Phosphatidylethanolamine (PE) biosynthesis, PA => PS => PE (M00093)
